# Aminoacyl-tRNA biosynthesis - Gordonia jinghuaiqii
KEGG pathway gji00970
Organism: Gordonia jinghuaiqii (Prokaryotes > Bacteria > Actinomycetota > Gordonia)
Genes are placed on KEGG's reference pathway by orthology. The organism may not use every step.
Class: Genetic Information Processing > Translation

Reactions:
L-Tyrosine => L-Tyrosyl-tRNA(Tyr). ATP + L-Tyrosine + tRNA(Tyr) <=> AMP + Diphosphate + L-Tyrosyl-tRNA(Tyr) (R02918, EC 6.1.1.1). Catalysed by tyrosyl-tRNA synthetase: H1R19_13605.
L-Alanine => L-Alanyl-tRNA. ATP + L-Alanine + tRNA(Ala) <=> AMP + Diphosphate + L-Alanyl-tRNA (R03038, EC 6.1.1.7). Catalysed by alanyl-tRNA synthetase: alaS (H1R19_11210).
L-Arginine => L-Arginyl-tRNA(Arg). ATP + L-Arginine + tRNA(Arg) <=> AMP + Diphosphate + L-Arginyl-tRNA(Arg) (R03646, EC 6.1.1.19). Catalysed by arginyl-tRNA synthetase: H1R19_09205.
L-Asparaginyl-tRNA(Asn) => L-Aspartyl-tRNA(Asn). L-Asparaginyl-tRNA(Asn) + L-Glutamate + Orthophosphate + ADP <=> L-Aspartyl-tRNA(Asn) + L-Glutamine + ATP + H2O (R04212, EC 6.3.5.6). Catalysed by aspartyl-tRNA(Asn)/glutamyl-tRNA(Gln) amidotransferase subunit A: gatA (H1R19_15755), H1R19_19450, H1R19_22240; aspartyl-tRNA(Asn)/glutamyl-tRNA(Gln) amidotransferase subunit B: gatB (H1R19_15720); aspartyl-tRNA(Asn)/glutamyl-tRNA(Gln) amidotransferase subunit C: gatC (H1R19_15760).
L-Cysteine => L-Cysteinyl-tRNA(Cys). ATP + L-Cysteine + tRNA(Cys) <=> AMP + Diphosphate + L-Cysteinyl-tRNA(Cys) (R03650, EC 6.1.1.16). Catalysed by cysteinyl-tRNA synthetase: H1R19_04330.
Glutaminyl-tRNA => L-Glutamyl-tRNA(Gln). Glutaminyl-tRNA + L-Glutamate + Orthophosphate + ADP <=> L-Glutamyl-tRNA(Gln) + L-Glutamine + ATP + H2O (R03905, EC 6.3.5.7). Catalysed by aspartyl-tRNA(Asn)/glutamyl-tRNA(Gln) amidotransferase subunit A: gatA, H1R19_19450, H1R19_22240; aspartyl-tRNA(Asn)/glutamyl-tRNA(Gln) amidotransferase subunit B: gatB; aspartyl-tRNA(Asn)/glutamyl-tRNA(Gln) amidotransferase subunit C: gatC.
Glycine => Glycyl-tRNA(Gly). ATP + Glycine + tRNA(Gly) <=> AMP + Diphosphate + Glycyl-tRNA(Gly) (R03654, EC 6.1.1.14). Catalysed by glycyl-tRNA synthetase: H1R19_15260.
L-Histidine => L-Histidyl-tRNA(His). ATP + L-Histidine + tRNA(His) <=> AMP + Diphosphate + L-Histidyl-tRNA(His) (R03655, EC 6.1.1.21). Catalysed by histidyl-tRNA synthetase: H1R19_11160.
L-Isoleucine => L-Isoleucyl-tRNA(Ile). ATP + L-Isoleucine + tRNA(Ile) <=> AMP + Diphosphate + L-Isoleucyl-tRNA(Ile) (R03656, EC 6.1.1.5). Catalysed by isoleucyl-tRNA synthetase: H1R19_14505.
L-Leucine => L-Leucyl-tRNA. ATP + L-Leucine + tRNA(Leu) <=> AMP + Diphosphate + L-Leucyl-tRNA (R03657, EC 6.1.1.4). Catalysed by leucyl-tRNA synthetase: H1R19_22925.
L-Lysine => L-Lysyl-tRNA. ATP + L-Lysine + tRNA(Lys) <=> AMP + Diphosphate + L-Lysyl-tRNA (R03658, EC 6.1.1.6). Catalysed by lysyl-tRNA synthetase, class II: lysX (H1R19_00620), lysS (H1R19_18930).
L-Methionine => L-Methionyl-tRNA. ATP + L-Methionine + tRNA(Met) <=> AMP + Diphosphate + L-Methionyl-tRNA (R03659, EC 6.1.1.10). Catalysed by methionyl-tRNA synthetase: H1R19_07250.
L-Methionyl-tRNA + 10-Formyltetrahydrofolate <=> Tetrahydrofolate + N-Formylmethionyl-tRNA (R03940, EC 2.1.2.9). Catalysed by methionyl-tRNA formyltransferase: H1R19_11335.
L-Phenylalanine => L-Phenylalanyl-tRNA(Phe). ATP + L-Phenylalanine + tRNA(Phe) <=> AMP + Diphosphate + L-Phenylalanyl-tRNA(Phe) (R03660, EC 6.1.1.20). Catalysed by phenylalanyl-tRNA synthetase alpha chain: pheS (H1R19_13665); phenylalanyl-tRNA synthetase beta chain: H1R19_13660.
L-Proline => L-Prolyl-tRNA(Pro). ATP + L-Proline + tRNA(Pro) <=> AMP + Diphosphate + L-Prolyl-tRNA(Pro) (R03661, EC 6.1.1.15). Catalysed by prolyl-tRNA synthetase: H1R19_10335.
L-Serine => L-Seryl-tRNA(Ser). ATP + L-Serine + tRNA(Ser) <=> AMP + Diphosphate + L-Seryl-tRNA(Ser) (R03662, EC 6.1.1.11). Catalysed by seryl-tRNA synthetase: serS (H1R19_00825).
L-Threonine => L-Threonyl-tRNA(Thr). ATP + L-Threonine + tRNA(Thr) <=> AMP + Diphosphate + L-Threonyl-tRNA(Thr) (R03663, EC 6.1.1.3). Catalysed by threonyl-tRNA synthetase: H1R19_11040.
L-Tryptophan => L-Tryptophanyl-tRNA(Trp). ATP + L-Tryptophan + tRNA(Trp) <=> AMP + Diphosphate + L-Tryptophanyl-tRNA(Trp) (R03664, EC 6.1.1.2). Catalysed by tryptophanyl-tRNA synthetase: trpS (H1R19_08470).
L-Valine => L-Valyl-tRNA(Val). ATP + L-Valine + tRNA(Val) <=> AMP + Diphosphate + L-Valyl-tRNA(Val) (R03665, EC 6.1.1.9). Catalysed by valyl-tRNA synthetase: H1R19_09865.
L-Aspartate => L-Aspartyl-tRNA(Asp). tRNA(Asp) + L-Aspartate + ATP <=> L-Aspartyl-tRNA(Asp) + Diphosphate + AMP (R05577, EC 6.1.1.12). Catalysed by aspartyl-tRNA synthetase: aspS (H1R19_11175).
L-Glutamate => L-Glutamyl-tRNA(Glu). tRNA(Glu) + L-Glutamate + ATP <=> L-Glutamyl-tRNA(Glu) + Diphosphate + AMP (R05578, EC 6.1.1.17). Catalysed by glutamyl-tRNA synthetase: gluQRS (H1R19_01855), H1R19_15635.
L-Serine => L-Seryl-tRNA(Sec). ATP + L-Serine + tRNA(Sec) <=> AMP + Diphosphate + L-Seryl-tRNA(Sec) (R08218, EC 6.1.1.11). Catalysed by seryl-tRNA synthetase: serS.

Other genes on the map:
H1R19_00045: tRNA-Ala [K14218]
H1R19_07000: tRNA-Ala [K14218]
H1R19_16605: tRNA-Ala [K14218]
H1R19_01435: tRNA-Arg [K14219]
H1R19_06470: tRNA-Arg [K14219]
H1R19_09190: tRNA-Arg [K14219]
H1R19_09685: tRNA-Arg [K14219]
H1R19_15210: tRNA-Asn [K14220]
H1R19_05530: tRNA-Asp [K14221]
H1R19_11015: tRNA-Cys [K14222]
H1R19_07530: tRNA-Gln [K14223]
H1R19_15630: tRNA-Gln [K14223]
H1R19_05525: tRNA-Glu [K14224]
H1R19_15625: tRNA-Glu [K14224]
H1R19_09825: tRNA-Gly [K14225]
H1R19_11020: tRNA-Gly [K14225]
H1R19_20735: tRNA-Gly [K14225]
H1R19_09645: tRNA-His [K14226]
H1R19_00040: tRNA-Ile [K14227]
H1R19_00230: tRNA-Leu [K14228]
H1R19_07830: tRNA-Leu [K14228]
H1R19_09515: tRNA-Leu [K14228]
H1R19_11675: tRNA-Leu [K14228]
H1R19_13935: tRNA-Leu [K14228]
H1R19_05520: tRNA-Lys [K14229]
H1R19_09605: tRNA-Lys [K14229]
H1R19_04945: tRNA-Met [K14230]
H1R19_10940: tRNA-Met [K14230]
H1R19_15235: tRNA-Ile [K14230]
H1R19_16795: tRNA-Met [K14230]
H1R19_05535: tRNA-Phe [K14231]
H1R19_02135: tRNA-Pro [K14232]
H1R19_09830: tRNA-Pro [K14232]
H1R19_13500: tRNA-Pro [K14232]
H1R19_01260: tRNA-Ser [K14233]
H1R19_01430: tRNA-Ser [K14233]
H1R19_01560: tRNA-Ser [K14233]
H1R19_01880: tRNA-Ser [K14233]
H1R19_02370: tRNA-Thr [K14234]
H1R19_03455: tRNA-Thr [K14234]
H1R19_04940: tRNA-Thr [K14234]
H1R19_04960: tRNA-Trp [K14235]
H1R19_04935: tRNA-Tyr [K14236]
H1R19_11010: tRNA-Val [K14237]
H1R19_11025: tRNA-Val [K14237]
H1R19_15030: tRNA-Val [K14237]
